Pathway: Valine, leucine and isoleucine degradation - Trichoderma atroviride
KEGG pathway tatv00280
Organism: Trichoderma atroviride (Eukaryotes > Fungi > Ascomycetes > Sordariomycetes)
Projected from a reference pathway through KEGG orthologs, so not all of it need apply to this organism.
Class: Metabolism > Amino acid metabolism

## Leucine degradation, leucine => acetoacetate + acetyl-CoA (module M00036, complete in this genome)
1) L-Leucine <=> 4-Methyl-2-oxopentanoate. L-Leucine + 2-Oxoglutarate <=> 4-Methyl-2-oxopentanoate + L-Glutamate (R01090, EC 2.6.1.42). Catalysed by branched-chain amino acid aminotransferase: TrAtP1_007622 (25775821), TrAtP1_007096 (25776339), TrAtP1_007675 (25776406), TrAtP1_011794 (25782719), TrAtP1_013250 (25784354).
2) 4-Methyl-2-oxopentanoate + Enzyme N6-(lipoyl)lysine => [Dihydrolipoyllysine-residue (2-methylpropanoyl)transferase] S-(3-methylbutanoyl)dihydrolipoyllysine. 4-Methyl-2-oxopentanoate + Thiamin diphosphate <=> 3-Methyl-1-hydroxybutyl-ThPP + CO2 (R07601, EC 1.2.4.4). Catalysed by 2-oxoisovalerate dehydrogenase E1 component subunit alpha: TrAtP1_003843 (25778986); 2-oxoisovalerate dehydrogenase E1 component subunit beta: TrAtP1_008818 (25785439). Then: 3-Methyl-1-hydroxybutyl-ThPP + Enzyme N6-(lipoyl)lysine <=> [Dihydrolipoyllysine-residue (2-methylpropanoyl)transferase] S-(3-methylbutanoyl)dihydrolipoyllysine + Thiamin diphosphate (R07602, EC 1.2.4.4). Catalysed by 2-oxoisovalerate dehydrogenase E1 component subunit alpha: TrAtP1_003843; 2-oxoisovalerate dehydrogenase E1 component subunit beta: TrAtP1_008818.
3) [Dihydrolipoyllysine-residue (2-methylpropanoyl)transferase] S-(3-methylbutanoyl)dihydrolipoyllysine => 3-Methylbutanoyl-CoA + Enzyme N6-(dihydrolipoyl)lysine. 3-Methylbutanoyl-CoA + Enzyme N6-(dihydrolipoyl)lysine <=> CoA + [Dihydrolipoyllysine-residue (2-methylpropanoyl)transferase] S-(3-methylbutanoyl)dihydrolipoyllysine (R04097, EC 2.3.1.168). Catalysed by 2-oxoisovalerate dehydrogenase E2 component (dihydrolipoyl transacylase): TrAtP1_007857 (25777607).
4) Enzyme N6-(dihydrolipoyl)lysine => Enzyme N6-(lipoyl)lysine. Enzyme N6-(dihydrolipoyl)lysine + NAD+ <=> Enzyme N6-(lipoyl)lysine + NADH + H+ (R07618, EC 1.8.1.4). Catalysed by dihydrolipoyl dehydrogenase: TrAtP1_008063 (25781609).
5) From the product of step 3: 3-Methylbutanoyl-CoA => 3-Methylcrotonyl-CoA. 3-Methylbutanoyl-CoA + FAD <=> 3-Methylcrotonyl-CoA + FADH2 (R04095, EC 1.3.8.4, 1.3.8.7). Catalysed by acyl-CoA dehydrogenase: TrAtP1_008216 (25777436); isovaleryl-CoA dehydrogenase: TrAtP1_008935 (25781755).
6) 3-Methylcrotonyl-CoA => 3-Methylglutaconyl-CoA. ATP + 3-Methylcrotonyl-CoA + HCO3- <=> ADP + Orthophosphate + 3-Methylglutaconyl-CoA (R04138, EC 6.4.1.4). Catalysed by 3-methylcrotonyl-CoA carboxylase alpha subunit: TrAtP1_012428 (25776418); 3-methylcrotonyl-CoA carboxylase beta subunit: TrAtP1_008936 (25784130).
7) 3-Methylglutaconyl-CoA <=> (S)-3-Hydroxy-3-methylglutaryl-CoA. (S)-3-Hydroxy-3-methylglutaryl-CoA <=> 3-Methylglutaconyl-CoA + H2O (R02085, EC 4.2.1.18). Catalysed by methylglutaconyl-CoA hydratase: TrAtP1_008349 (25784033).
8) (S)-3-Hydroxy-3-methylglutaryl-CoA => Acetoacetate. (S)-3-Hydroxy-3-methylglutaryl-CoA <=> Acetyl-CoA + Acetoacetate (R01360, EC 4.1.3.4). Catalysed by hydroxymethylglutaryl-CoA lyase: TrAtP1_005728 (25785531).

## Further reactions
3-Methyl-2-oxobutanoic acid + Thiamin diphosphate => 2-Methyl-1-hydroxypropyl-ThPP. 3-Methyl-2-oxobutanoic acid + Thiamin diphosphate <=> 2-Methyl-1-hydroxypropyl-ThPP + CO2 (R07599, EC 1.2.4.4). Catalysed by 2-oxoisovalerate dehydrogenase E1 component subunit alpha: TrAtP1_003843; 2-oxoisovalerate dehydrogenase E1 component subunit beta: TrAtP1_008818.
2-Methyl-1-hydroxypropyl-ThPP + Enzyme N6-(lipoyl)lysine <=> [Dihydrolipoyllysine-residue (2-methylpropanoyl)transferase] S-(2-methylpropanoyl)dihydrolipoyllysine + Thiamin diphosphate (R07600, EC 1.2.4.4). Catalysed by 2-oxoisovalerate dehydrogenase E1 component subunit alpha: TrAtP1_003843; 2-oxoisovalerate dehydrogenase E1 component subunit beta: TrAtP1_008818.
(S)-3-Methyl-2-oxopentanoic acid + Thiamin diphosphate => 2-Methyl-1-hydroxybutyl-ThPP. (S)-3-Methyl-2-oxopentanoic acid + Thiamin diphosphate <=> 2-Methyl-1-hydroxybutyl-ThPP + CO2 (R07603, EC 1.2.4.4). Catalysed by 2-oxoisovalerate dehydrogenase E1 component subunit alpha: TrAtP1_003843; 2-oxoisovalerate dehydrogenase E1 component subunit beta: TrAtP1_008818.
Enzyme N6-(lipoyl)lysine + 2-Methyl-1-hydroxybutyl-ThPP => [Dihydrolipoyllysine-residue (2-methylpropanoyl)transferase] S-(2-methylbutanoyl)dihydrolipoyllysine + Thiamin diphosphate. 2-Methyl-1-hydroxybutyl-ThPP + Enzyme N6-(lipoyl)lysine <=> [Dihydrolipoyllysine-residue (2-methylpropanoyl)transferase] S-(2-methylbutanoyl)dihydrolipoyllysine + Thiamin diphosphate (R07604, EC 1.2.4.4). Catalysed by 2-oxoisovalerate dehydrogenase E1 component subunit alpha: TrAtP1_003843; 2-oxoisovalerate dehydrogenase E1 component subunit beta: TrAtP1_008818.
[Dihydrolipoyllysine-residue (2-methylpropanoyl)transferase] S-(2-methylbutanoyl)dihydrolipoyllysine => (S)-2-Methylbutanoyl-CoA + Enzyme N6-(dihydrolipoyl)lysine. (S)-2-Methylbutanoyl-CoA + Enzyme N6-(dihydrolipoyl)lysine <=> CoA + [Dihydrolipoyllysine-residue (2-methylpropanoyl)transferase] S-(2-methylbutanoyl)dihydrolipoyllysine (R03174, EC 2.3.1.168). Catalysed by 2-oxoisovalerate dehydrogenase E2 component (dihydrolipoyl transacylase): TrAtP1_007857.
(S)-2-Methylbutanoyl-CoA => 2-Methylbut-2-enoyl-CoA. (S)-2-Methylbutanoyl-CoA + Acceptor <=> 2-Methylbut-2-enoyl-CoA + Reduced acceptor (R03172, EC 1.3.8.5, 1.3.8.7). Catalysed by acyl-CoA dehydrogenase: TrAtP1_008216; short-chain 2-methylacyl-CoA dehydrogenase: TrAtP1_007386 (25777269).
2-Methylbut-2-enoyl-CoA => (2S,3S)-3-Hydroxy-2-methylbutanoyl-CoA. (2S,3S)-3-Hydroxy-2-methylbutanoyl-CoA <=> 2-Methylbut-2-enoyl-CoA + H2O (R04204, EC 4.2.1.17). Catalysed by enoyl-CoA hydratase: TrAtP1_013019 (25781403), TrAtP1_004563 (25782126).
(2S,3S)-3-Hydroxy-2-methylbutanoyl-CoA <=> 2-Methylacetoacetyl-CoA. (2S,3S)-3-Hydroxy-2-methylbutanoyl-CoA + NAD+ <=> 2-Methylacetoacetyl-CoA + NADH + H+ (R04203, EC 1.1.1.35). Catalysed by 3-hydroxyacyl-CoA dehydrogenase: TrAtP1_005426 (25785540).
2-Methylacetoacetyl-CoA => Propanoyl-CoA + Acetyl-CoA. Propanoyl-CoA + Acetyl-CoA <=> CoA + 2-Methylacetoacetyl-CoA (R00927, EC 2.3.1.16). Catalysed by acetyl-CoA acyltransferase 1: TrAtP1_007706 (25775374), TrAtP1_008485 (25777982), TrAtP1_003022 (25781464).
Acetyl-CoA <=> Acetoacetyl-CoA. 2 Acetyl-CoA <=> CoA + Acetoacetyl-CoA (R00238, EC 2.3.1.16, 2.3.1.9). Catalysed by acetyl-CoA C-acetyltransferase: TrAtP1_001649 (25776000), TrAtP1_006682 (25782498); acetyl-CoA acyltransferase 1: TrAtP1_007706, TrAtP1_008485, TrAtP1_003022.
Acetyl-CoA + Acetoacetyl-CoA => (S)-3-Hydroxy-3-methylglutaryl-CoA. (S)-3-Hydroxy-3-methylglutaryl-CoA + CoA <=> Acetyl-CoA + H2O + Acetoacetyl-CoA (R01978, EC 2.3.3.10). Catalysed by hydroxymethylglutaryl-CoA synthase: TrAtP1_003863 (25775148).
[Dihydrolipoyllysine-residue (2-methylpropanoyl)transferase] S-(2-methylpropanoyl)dihydrolipoyllysine => 2-Methylpropanoyl-CoA + Enzyme N6-(dihydrolipoyl)lysine. 2-Methylpropanoyl-CoA + Enzyme N6-(dihydrolipoyl)lysine <=> CoA + [Dihydrolipoyllysine-residue (2-methylpropanoyl)transferase] S-(2-methylpropanoyl)dihydrolipoyllysine (R02662, EC 2.3.1.168). Catalysed by 2-oxoisovalerate dehydrogenase E2 component (dihydrolipoyl transacylase): TrAtP1_007857.
2-Methylpropanoyl-CoA => 2-Methylprop-2-enoyl-CoA. 2-Methylpropanoyl-CoA + Acceptor <=> 2-Methylprop-2-enoyl-CoA + Reduced acceptor (R02661, EC 1.3.8.5, 1.3.8.7). Catalysed by acyl-CoA dehydrogenase: TrAtP1_008216; short-chain 2-methylacyl-CoA dehydrogenase: TrAtP1_007386.
2-Methylprop-2-enoyl-CoA => (S)-3-Hydroxyisobutyryl-CoA. 2-Methylprop-2-enoyl-CoA + H2O <=> (S)-3-Hydroxyisobutyryl-CoA (R04224, EC 4.2.1.17). Catalysed by enoyl-CoA hydratase: TrAtP1_013019, TrAtP1_004563.
(S)-3-Hydroxyisobutyryl-CoA => (S)-3-Hydroxyisobutyrate. (S)-3-Hydroxyisobutyryl-CoA + H2O <=> CoA + (S)-3-Hydroxyisobutyrate (R05064, EC 3.1.2.4). Catalysed by 3-hydroxyisobutyryl-CoA hydrolase: TrAtP1_011338 (25779039).
(S)-3-Hydroxyisobutyrate <=> (S)-Methylmalonate semialdehyde. (S)-3-Hydroxyisobutyrate + NAD+ <=> (S)-Methylmalonate semialdehyde + NADH + H+ (R05066, EC 1.1.1.31). Catalysed by 3-hydroxyisobutyrate/3-hydroxypropionate dehydrogenase: TrAtP1_007359 (25780682), TrAtP1_011956 (90961023).
(S)-Methylmalonate semialdehyde => Methylmalonate. (S)-Methylmalonate semialdehyde + NAD+ + H2O <=> Methylmalonate + NADH + H+ (R03869, EC 1.2.1.3). Catalysed by aldehyde dehydrogenase (NAD+): TrAtP1_012050 (25775016), TrAtP1_010527 (25776280), TrAtP1_005700 (25778841), TrAtP1_004868 (25780453), TrAtP1_000002 (25780951), TrAtP1_005221 (25786584).
Methylmalonate => (R)-Methylmalonyl-CoA. Methylmalonate + CoA + ATP <=> (R)-Methylmalonyl-CoA + AMP + Diphosphate (R03383, EC 6.2.1.-). Catalysed by malonyl-CoA/methylmalonyl-CoA synthetase: TrAtP1_011876 (25782286), TrAtP1_005983 (25785507).
3-Methylcrotonyl-CoA <=> 3-Hydroxyisovaleryl-CoA. 3-Hydroxyisovaleryl-CoA <=> 3-Methylcrotonyl-CoA + H2O (R04137, EC 4.2.1.17). Catalysed by enoyl-CoA hydratase: TrAtP1_013019, TrAtP1_004563.
Acetoacetate <=> Acetoacetyl-CoA. Succinyl-CoA + Acetoacetate <=> Succinate + Acetoacetyl-CoA (R00410, EC 2.8.3.5). Catalysed by 3-oxoacid CoA-transferase: TrAtP1_008118 (25784142), TrAtP1_010888 (25784931), TrAtP1_011849 (90961008).
Acetoacetate => Acetoacetyl-CoA. ATP + Acetoacetate + CoA <=> AMP + Diphosphate + Acetoacetyl-CoA (R01357, EC 6.2.1.16). Catalysed by acetoacetyl-CoA synthetase: TrAtP1_005479 (25775657), TrAtP1_011781 (25780502).
L-Valine <=> 3-Methyl-2-oxobutanoic acid. L-Valine + 2-Oxoglutarate <=> 3-Methyl-2-oxobutanoic acid + L-Glutamate (R01214, EC 2.6.1.42). Catalysed by branched-chain amino acid aminotransferase: TrAtP1_007622, TrAtP1_007096, TrAtP1_007675, TrAtP1_011794, TrAtP1_013250.
2-Methyl-3-oxopropanoate => Propanoyl-CoA. 2-Methyl-3-oxopropanoate + CoA + NAD+ <=> Propanoyl-CoA + CO2 + NADH + H+ (R00922, EC 1.2.1.27). Catalysed by malonate-semialdehyde dehydrogenase (acetylating) / methylmalonate-semialdehyde dehydrogenase: TrAtP1_000767 (25775702).
L-Isoleucine <=> (S)-3-Methyl-2-oxopentanoic acid. L-Isoleucine + 2-Oxoglutarate <=> (S)-3-Methyl-2-oxopentanoic acid + L-Glutamate (R02199, EC 2.6.1.42). Catalysed by branched-chain amino acid aminotransferase: TrAtP1_007622, TrAtP1_007096, TrAtP1_007675, TrAtP1_011794, TrAtP1_013250.
L-3-Aminoisobutanoate <=> (S)-Methylmalonate semialdehyde. L-3-Aminoisobutanoate + 2-Oxoglutarate <=> (S)-Methylmalonate semialdehyde + L-Glutamate (R04188, EC 2.6.1.22). Catalysed by 4-aminobutyrate aminotransferase / (S)-3-amino-2-methylpropionate transaminase: TrAtP1_012727 (25775605), TrAtP1_011608 (25785814).

## Modules complete in this genome
Leucine degradation, leucine => acetoacetate + acetyl-CoA (M00036)
